EMBL GEMs Aquamicrobium aerolatum DSM 21857: Transport, extracellular
Organism: Aquamicrobium aerolatum DSM 21857
21 reactions and 11 genes.
The model file names no subsystems; reactions are grouped by the subsystem or pathway that their identifiers have in BiGG, VMH, KEGG or MetaCyc, so a group may be only a fragment of its pathway.

- Acetaldehyde [extracellular space] ⇌ Acetaldehyde [cytosol]. Acetaldehyde reversible transport, spontaneous (no gene).
- Adenine [extracellular space] + H+ [extracellular space] → Adenine [cytosol] + H+ [cytosol]. Adenine transport in via proton symport, encoded by WP_091525088.1.
- Benzoate [extracellular space] ⇌ Benzoate [cytosol]. Benzoate transport (diffusion), spontaneous (no gene).
- Choline [extracellular space] + H+ [extracellular space] ⇌ Choline [cytosol] + H+ [cytosol]. Choline transport via proton symport, encoded by WP_091520684.1.
- Succinate [cytosol] + Citrate [extracellular space] → Citrate [cytosol] + Succinate [extracellular space]. Citrate transport via succinate antiport, no gene assigned.
- CO2 [extracellular space] ⇌ CO2 [cytosol]. CO2 transporter via diffusion, spontaneous (no gene).
- H+ [extracellular space] + D-Lactate [extracellular space] ⇌ H+ [cytosol] + D-Lactate [cytosol]. D lactate transport via proton symport, no gene assigned.
- Guanine [extracellular space] + H+ [extracellular space] → Guanine [cytosol] + H+ [cytosol]. Guanine reversible transport via proton symport, encoded by WP_091525088.1.
- H2O [extracellular space] ⇌ H2O [cytosol]. H2O transport via diffusion, encoded by WP_091518856.1 (can also be spontaneous).
- Hydrogen sulfide [extracellular space] ⇌ Hydrogen sulfide [cytosol]. H2St, spontaneous (no gene).
- H+ [extracellular space] + Potassium [extracellular space] → H+ [cytosol] + Potassium [cytosol]. Potassium reversible transport  via proton symport, encoded by WP_091524267.1.
- Methanol [extracellular space] ⇌ Methanol [cytosol]. Methanol diffusion, no gene assigned.
- Sodium [cytosol] + H+ [extracellular space] → H+ [cytosol] + Sodium [extracellular space]. Sodium proton antiporter  HNA is 11, encoded by WP_091521499.1 or WP_091521503.1 or WP_091521514.1.
- Ammonium [extracellular space] ⇌ Ammonium [cytosol]. Ammonia reversible transport, encoded by WP_091518682.1 (can also be spontaneous).
- NMN [extracellular space] → NMN [cytosol]. NMN permease, no gene assigned.
- O2 [extracellular space] ⇌ O2 [cytosol]. O2 transport  diffusion, spontaneous (no gene).
- H+ [extracellular space] + Phosphate [extracellular space] ⇌ H+ [cytosol] + Phosphate [cytosol]. Phosphate reversible transport via symport, encoded by WP_091524097.1.
- H+ [extracellular space] + (R)-Pantothenate [extracellular space] ⇌ H+ [cytosol] + (R)-Pantothenate [cytosol]. Pantothenate reversible transport via proton symport, no gene assigned.
- Pyridoxine [extracellular space] ⇌ Pyridoxine [cytosol]. Pyridoxine transport via diffusion, no gene assigned.
- 2 Sodium [extracellular space] + Sulfate [extracellular space] → 2 Sodium [cytosol] + Sulfate [cytosol]. SO4t4 2, encoded by WP_091520744.1.
- Spermidine [cytosol] + H+ [extracellular space] → H+ [cytosol] + Spermidine [extracellular space]. Spermidine transport out via proton antiport, encoded by WP_024353491.1.

Genes: WP_091525088.1, WP_091520684.1, WP_091518856.1, WP_091524267.1, WP_091521499.1, WP_091521503.1, WP_091521514.1, WP_091518682.1, WP_091524097.1, WP_091520744.1, WP_024353491.1